One subsystem of AGORA2 Veillonella denticariosi JCM 15641, a genome-scale metabolic model of Veillonella denticariosi JCM 15641, version 2.01: 4 reactions and 4 genes.

- Adenine + 5-Phospho-alpha-D-ribose 1-diphosphate → AMP + Diphosphate in the cytosol. Adenine Phosphoribosyltransferase (EC 2.4.2.7, 2.4.2.8), encoded by VEHSUH05_RS05530.
- Guanine + 5-Phospho-alpha-D-ribose 1-diphosphate → GMP + Diphosphate in the cytosol. Guanine Phosphoribosyltransferase (EC 2.4.2.22, 2.4.2.7, 2.4.2.8), encoded by VEHSUH05_RS05225.
- Hypoxanthine + 5-Phospho-alpha-D-ribose 1-diphosphate → IMP + Diphosphate in the cytosol. Hypoxanthine Phosphoribosyltransferase (Hypoxanthine) (EC 2.4.2.8), encoded by VEHSUH05_RS05225.
- 5-Phospho-alpha-D-ribose 1-diphosphate + uracil → Diphosphate + UMP in the cytosol. uracil phosphoribosyltransferase (EC 2.4.2.9), encoded by VEHSUH05_RS08570 and (VEHSUH05_RS08570 or VEHSUH05_RS07840).

Genes: VEHSUH05_RS05530, VEHSUH05_RS05225, VEHSUH05_RS08570, VEHSUH05_RS07840

Subsystem: Nucleotide salvage pathway